Pathway: Glyoxylate and dicarboxylate metabolism - Dolosigranulum savutiense
KEGG pathway dst00630
Organism: Dolosigranulum savutiense (Prokaryotes > Bacteria > Bacilli > Dolosigranulum)
The steps and any description are KEGG's general ones. This genome's genes are matched to them by orthology.
Only part of this genome's gene assignments is listed here.
Class: Metabolism > Carbohydrate metabolism

Reactions
* Glycine => L-Serine. 5,10-Methylenetetrahydrofolate + Glycine + H2O <=> Tetrahydrofolate + L-Serine (R00945, EC 2.1.2.1). Catalysed by glycine hydroxymethyltransferase: glyA (VUQ06_08090).
* Glycine => Ammonia. Glycine + Tetrahydrofolate + NAD+ <=> 5,10-Methylenetetrahydrofolate + Ammonia + CO2 + NADH + H+ (R01221, EC 1.4.1.27). Catalysed by glycine cleavage system P protein (glycine dehydrogenase) subunit 1: gcvPA (VUQ06_00360); dihydrolipoyl dehydrogenase: lpdA (VUQ06_01485), lpdA (VUQ06_07150); glycine cleavage system T protein (aminomethyltransferase): gcvT (VUQ06_00370).
* Glycolaldehyde <=> Glycolate. Glycolaldehyde + NAD+ + H2O <=> Glycolate + NADH + H+ (R01333, EC 1.2.1.21). Catalysed by lactaldehyde dehydrogenase / glycolaldehyde dehydrogenase: aldA (VUQ06_05225).
* L-Glutamate => L-Glutamine. ATP + L-Glutamate + Ammonia <=> ADP + Orthophosphate + L-Glutamine (R00253, EC 6.3.1.2). Catalysed by glutamine synthetase: glnA (VUQ06_07500).
* Ethylene glycol <=> Glycolaldehyde. Ethylene glycol + NAD+ <=> Glycolaldehyde + NADH + H+ (R01781, EC 1.1.1.77). Catalysed by lactaldehyde reductase: fucO (VUQ06_05230).
